Fatty acid degradation - Actinomycetospora sp. NBC_00405
KEGG pathway acty00071
Organism: Actinomycetospora sp. NBC_00405 (Prokaryotes > Bacteria > Actinomycetota > Actinomycetospora)
Genes are placed on KEGG's reference pathway by orthology. The organism may not use every step.
Class: Metabolism > Lipid metabolism

beta-Oxidation (module M00087, complete in this genome):
Step 1: Palmitoyl-CoA => trans-Hexadec-2-enoyl-CoA. Palmitoyl-CoA + FAD <=> trans-Hexadec-2-enoyl-CoA + FADH2 (R01279, EC 1.3.3.6, 1.3.8.7, 1.3.8.8). Catalysed by acyl-CoA oxidase: OG774_16485; acyl-CoA dehydrogenase: OG774_01015, OG774_01030, OG774_02335, OG774_06180, OG774_15215, OG774_16570, OG774_23340, OG774_26305, OG774_28245; long-chain-acyl-CoA dehydrogenase: OG774_24340.
Step 2: trans-Hexadec-2-enoyl-CoA <=> (S)-3-Hydroxyhexadecanoyl-CoA. (S)-3-Hydroxyhexadecanoyl-CoA <=> trans-Hexadec-2-enoyl-CoA + H2O (R04738, EC 4.2.1.17). Catalysed by enoyl-CoA hydratase: OG774_11580, OG774_24190; 3-hydroxyacyl-CoA dehydrogenase / enoyl-CoA hydratase / 3-hydroxybutyryl-CoA epimerase: OG774_24305.
Step 3: (S)-3-Hydroxyhexadecanoyl-CoA <=> 3-Oxopalmitoyl-CoA. (S)-3-Hydroxyhexadecanoyl-CoA + NAD+ <=> 3-Oxopalmitoyl-CoA + NADH + H+ (R04737, EC 1.1.1.35). Catalysed by 3-hydroxyacyl-CoA dehydrogenase / enoyl-CoA hydratase / 3-hydroxybutyryl-CoA epimerase: OG774_24305.
Step 4: 3-Oxopalmitoyl-CoA <=> Tetradecanoyl-CoA + Acetyl-CoA. Tetradecanoyl-CoA + Acetyl-CoA <=> CoA + 3-Oxopalmitoyl-CoA (R03991, EC 2.3.1.16). Catalysed by acetyl-CoA acyltransferase: OG774_14245.
Step 5: Tetradecanoyl-CoA => trans-Tetradec-2-enoyl-CoA. Tetradecanoyl-CoA + FAD <=> trans-Tetradec-2-enoyl-CoA + FADH2 (R03990, EC 1.3.3.6, 1.3.8.7, 1.3.8.8). Catalysed by acyl-CoA oxidase: OG774_16485; acyl-CoA dehydrogenase: OG774_01015, OG774_01030, OG774_02335, OG774_06180, OG774_15215, OG774_16570, OG774_23340, OG774_26305, OG774_28245; long-chain-acyl-CoA dehydrogenase: OG774_24340.
Step 6: trans-Tetradec-2-enoyl-CoA <=> (S)-3-Hydroxytetradecanoyl-CoA. (S)-3-Hydroxytetradecanoyl-CoA <=> trans-Tetradec-2-enoyl-CoA + H2O (R04740, EC 4.2.1.17). Catalysed by enoyl-CoA hydratase: OG774_11580, OG774_24190; 3-hydroxyacyl-CoA dehydrogenase / enoyl-CoA hydratase / 3-hydroxybutyryl-CoA epimerase: OG774_24305.
Step 7: (S)-3-Hydroxytetradecanoyl-CoA <=> 3-Oxotetradecanoyl-CoA. (S)-3-Hydroxytetradecanoyl-CoA + NAD+ <=> 3-Oxotetradecanoyl-CoA + NADH (R04739, EC 1.1.1.35). Catalysed by 3-hydroxyacyl-CoA dehydrogenase / enoyl-CoA hydratase / 3-hydroxybutyryl-CoA epimerase: OG774_24305.
Step 8: 3-Oxotetradecanoyl-CoA <=> Lauroyl-CoA + Acetyl-CoA. Lauroyl-CoA + Acetyl-CoA <=> CoA + 3-Oxotetradecanoyl-CoA (R03858, EC 2.3.1.16). Catalysed by acetyl-CoA acyltransferase: OG774_14245.
Step 9: Lauroyl-CoA => 2-trans-Dodecenoyl-CoA. Lauroyl-CoA + FAD <=> 2-trans-Dodecenoyl-CoA + FADH2 (R03857, EC 1.3.3.6, 1.3.8.7, 1.3.8.8). Catalysed by acyl-CoA oxidase: OG774_16485; acyl-CoA dehydrogenase: OG774_01015, OG774_01030, OG774_02335, OG774_06180, OG774_15215, OG774_16570, OG774_23340, OG774_26305, OG774_28245; long-chain-acyl-CoA dehydrogenase: OG774_24340.
Step 10: 2-trans-Dodecenoyl-CoA <=> (S)-3-Hydroxydodecanoyl-CoA. (S)-3-Hydroxydodecanoyl-CoA <=> 2-trans-Dodecenoyl-CoA + H2O (R04170, EC 4.2.1.17). Catalysed by enoyl-CoA hydratase: OG774_11580, OG774_24190; 3-hydroxyacyl-CoA dehydrogenase / enoyl-CoA hydratase / 3-hydroxybutyryl-CoA epimerase: OG774_24305.
Step 11: (S)-3-Hydroxydodecanoyl-CoA <=> 3-Oxododecanoyl-CoA. (S)-3-Hydroxydodecanoyl-CoA + NAD+ <=> 3-Oxododecanoyl-CoA + NADH + H+ (R04741, EC 1.1.1.35). Catalysed by 3-hydroxyacyl-CoA dehydrogenase / enoyl-CoA hydratase / 3-hydroxybutyryl-CoA epimerase: OG774_24305.
Step 12: 3-Oxododecanoyl-CoA <=> Decanoyl-CoA + Acetyl-CoA. Decanoyl-CoA + Acetyl-CoA <=> CoA + 3-Oxododecanoyl-CoA (R04742, EC 2.3.1.16). Catalysed by acetyl-CoA acyltransferase: OG774_14245.
Step 13: Decanoyl-CoA => trans-Dec-2-enoyl-CoA. Decanoyl-CoA + FAD <=> trans-Dec-2-enoyl-CoA + FADH2 (R04754, EC 1.3.3.6, 1.3.8.7, 1.3.8.8). Catalysed by acyl-CoA oxidase: OG774_16485; acyl-CoA dehydrogenase: OG774_01015, OG774_01030, OG774_02335, OG774_06180, OG774_15215, OG774_16570, OG774_23340, OG774_26305, OG774_28245; long-chain-acyl-CoA dehydrogenase: OG774_24340.
Step 14: trans-Dec-2-enoyl-CoA <=> (S)-Hydroxydecanoyl-CoA. (S)-Hydroxydecanoyl-CoA <=> trans-Dec-2-enoyl-CoA + H2O (R04744, EC 4.2.1.17). Catalysed by enoyl-CoA hydratase: OG774_11580, OG774_24190; 3-hydroxyacyl-CoA dehydrogenase / enoyl-CoA hydratase / 3-hydroxybutyryl-CoA epimerase: OG774_24305.
Step 15: (S)-Hydroxydecanoyl-CoA <=> 3-Oxodecanoyl-CoA. Reaction R04743. No gene is listed for this step.
Step 16: 3-Oxodecanoyl-CoA <=> Octanoyl-CoA + Acetyl-CoA. Octanoyl-CoA + Acetyl-CoA <=> CoA + 3-Oxodecanoyl-CoA (R03778, EC 2.3.1.16). Catalysed by acetyl-CoA acyltransferase: OG774_14245.
Step 17: Octanoyl-CoA => trans-Oct-2-enoyl-CoA. Octanoyl-CoA + FAD <=> trans-Oct-2-enoyl-CoA + FADH2 (R03777, EC 1.3.3.6, 1.3.8.7, 1.3.8.8). Catalysed by acyl-CoA oxidase: OG774_16485; acyl-CoA dehydrogenase: OG774_01015, OG774_01030, OG774_02335, OG774_06180, OG774_15215, OG774_16570, OG774_23340, OG774_26305, OG774_28245; long-chain-acyl-CoA dehydrogenase: OG774_24340.
Step 18: trans-Oct-2-enoyl-CoA <=> (S)-3-Hydroxyoctanoyl-CoA. (S)-3-Hydroxyoctanoyl-CoA <=> trans-Oct-2-enoyl-CoA + H2O (R04746, EC 4.2.1.17). Catalysed by enoyl-CoA hydratase: OG774_11580, OG774_24190; 3-hydroxyacyl-CoA dehydrogenase / enoyl-CoA hydratase / 3-hydroxybutyryl-CoA epimerase: OG774_24305.
Step 19: (S)-3-Hydroxyoctanoyl-CoA <=> 3-Oxooctanoyl-CoA. (S)-3-Hydroxyoctanoyl-CoA + NAD+ <=> 3-Oxooctanoyl-CoA + NADH + H+ (R04745, EC 1.1.1.35). Catalysed by 3-hydroxyacyl-CoA dehydrogenase / enoyl-CoA hydratase / 3-hydroxybutyryl-CoA epimerase: OG774_24305.
Step 20: 3-Oxooctanoyl-CoA <=> Hexanoyl-CoA + Acetyl-CoA. Hexanoyl-CoA + Acetyl-CoA <=> CoA + 3-Oxooctanoyl-CoA (R04747, EC 2.3.1.16). Catalysed by acetyl-CoA acyltransferase: OG774_14245.
Step 21: Hexanoyl-CoA => trans-Hex-2-enoyl-CoA. Hexanoyl-CoA + FAD <=> trans-Hex-2-enoyl-CoA + FADH2 (R04751, EC 1.3.3.6, 1.3.8.7, 1.3.8.8). Catalysed by acyl-CoA oxidase: OG774_16485; acyl-CoA dehydrogenase: OG774_01015, OG774_01030, OG774_02335, OG774_06180, OG774_15215, OG774_16570, OG774_23340, OG774_26305, OG774_28245; long-chain-acyl-CoA dehydrogenase: OG774_24340.
Step 22: trans-Hex-2-enoyl-CoA <=> (S)-Hydroxyhexanoyl-CoA. (S)-Hydroxyhexanoyl-CoA <=> trans-Hex-2-enoyl-CoA + H2O (R04749, EC 4.2.1.17). Catalysed by enoyl-CoA hydratase: OG774_11580, OG774_24190; 3-hydroxyacyl-CoA dehydrogenase / enoyl-CoA hydratase / 3-hydroxybutyryl-CoA epimerase: OG774_24305.
Step 23: (S)-Hydroxyhexanoyl-CoA <=> 3-Oxohexanoyl-CoA. (S)-Hydroxyhexanoyl-CoA + NAD+ <=> 3-Oxohexanoyl-CoA + NADH + H+ (R04748, EC 1.1.1.35). Catalysed by 3-hydroxyacyl-CoA dehydrogenase / enoyl-CoA hydratase / 3-hydroxybutyryl-CoA epimerase: OG774_24305.
Step 24: 3-Oxohexanoyl-CoA <=> Butanoyl-CoA + Acetyl-CoA. Acetyl-CoA + Butanoyl-CoA <=> CoA + 3-Oxohexanoyl-CoA (R01177, EC 2.3.1.16, 2.3.1.9). Catalysed by acetyl-CoA C-acetyltransferase: OG774_13285, OG774_14875, OG774_16350, OG774_16495, OG774_24310, OG774_26715; acetyl-CoA acyltransferase: OG774_14245.
Step 25: Butanoyl-CoA => Crotonoyl-CoA. Butanoyl-CoA + FAD <=> FADH2 + Crotonoyl-CoA (R01175, EC 1.3.3.6, 1.3.8.7). Catalysed by acyl-CoA oxidase: OG774_16485; acyl-CoA dehydrogenase: OG774_01015, OG774_01030, OG774_02335, OG774_06180, OG774_15215, OG774_16570, OG774_23340, OG774_26305, OG774_28245.
Step 26: Crotonoyl-CoA <=> (S)-3-Hydroxybutanoyl-CoA. (S)-3-Hydroxybutanoyl-CoA <=> Crotonoyl-CoA + H2O (R03026, EC 4.2.1.17). Catalysed by enoyl-CoA hydratase: OG774_11580, OG774_24190; 3-hydroxyacyl-CoA dehydrogenase / enoyl-CoA hydratase / 3-hydroxybutyryl-CoA epimerase: OG774_24305.
Step 27: (S)-3-Hydroxybutanoyl-CoA <=> Acetoacetyl-CoA. (S)-3-Hydroxybutanoyl-CoA + NAD+ <=> Acetoacetyl-CoA + NADH + H+ (R01975, EC 1.1.1.35). Catalysed by 3-hydroxyacyl-CoA dehydrogenase / enoyl-CoA hydratase / 3-hydroxybutyryl-CoA epimerase: OG774_24305.
Step 28: Acetoacetyl-CoA <=> Acetyl-CoA. 2 Acetyl-CoA <=> CoA + Acetoacetyl-CoA (R00238, EC 2.3.1.16, 2.3.1.9). Catalysed by acetyl-CoA C-acetyltransferase: OG774_13285, OG774_14875, OG774_16350, OG774_16495, OG774_24310, OG774_26715; acetyl-CoA acyltransferase: OG774_14245.

Further reactions:
- Hexadecanoic acid <=> Palmitoyl-CoA. ATP + Hexadecanoic acid + CoA <=> AMP + Palmitoyl-CoA + Diphosphate (R01280, EC 6.2.1.3). Catalysed by long-chain-fatty-acid---CoA ligase: OG774_01250, OG774_03045, OG774_07230, OG774_18015, OG774_19815.
- (S)-3-Hydroxybutanoyl-CoA <=> (R)-3-Hydroxybutanoyl-CoA (R03276, EC 5.1.2.3). Catalysed by 3-hydroxyacyl-CoA dehydrogenase / enoyl-CoA hydratase / 3-hydroxybutyryl-CoA epimerase: OG774_24305.
- Glutaryl-CoA => Crotonoyl-CoA. Glutaryl-CoA + FAD <=> FADH2 + Crotonoyl-CoA + CO2 (R02487, EC 1.3.8.6). Catalysed by glutaryl-CoA dehydrogenase: OG774_01615, OG774_16410, OG774_20905.
- Aldehyde <=> Fatty acid. Aldehyde + NAD+ + H2O <=> Fatty acid + NADH + H+ (R00631, EC 1.2.1.3). Catalysed by aldehyde dehydrogenase (NAD+): OG774_00100, OG774_13815.
- Fatty acid => omega-Hydroxy fatty acid. Fatty acid + Oxygen + 2 Reduced rubredoxin + 2 H+ <=> omega-Hydroxy fatty acid + 2 Oxidized rubredoxin + H2O (R01347, EC 1.14.15.3). Catalysed by alkane 1-monooxygenase: OG774_01370.
- Fatty acid => alpha-Hydroxy fatty acid. [Reduced NADPH---hemoprotein reductase] + Fatty acid + Oxygen <=> alpha-Hydroxy fatty acid + [Oxidized NADPH---hemoprotein reductase] + H2O (R04121, EC 1.14.14.1). Catalysed by cytochrome P450 / NADPH-cytochrome P450 reductase: OG774_24955.
- Oxidized rubredoxin => Reduced rubredoxin. 2 Reduced rubredoxin + NAD+ + H+ <=> 2 Oxidized rubredoxin + NADH (R02000, EC 1.18.1.3). Catalysed by 3-phenylpropionate/trans-cinnamate dioxygenase ferredoxin reductase component: OG774_23030.
- Reduced rubredoxin + Alkane => Primary alcohol + Oxidized rubredoxin. Alkane + 2 Reduced rubredoxin + Oxygen + 2 H+ <=> 2 Oxidized rubredoxin + Primary alcohol + H2O (R02281, EC 1.14.15.3). Catalysed by alkane 1-monooxygenase: OG774_01370.

Modules complete in this genome:
- beta-Oxidation, acyl-CoA synthesis (M00086)
- beta-Oxidation (M00087)
